Terpenoid backbone biosynthesis - Deinococcus grandis
KEGG pathway dga00900
Organism: Deinococcus grandis (Prokaryotes > Bacteria > Deinococcota > Deinococcus)
Projected from a reference pathway through KEGG orthologs, so not all of it need apply to this organism.
Class: Metabolism > Metabolism of terpenoids and polyketides

[C5 isoprenoid biosynthesis, non-mevalonate pathway (module M00096, complete in this genome)]
Step 1: D-Glyceraldehyde 3-phosphate + Pyruvate <=> 1-Deoxy-D-xylulose 5-phosphate. Pyruvate + D-Glyceraldehyde 3-phosphate <=> 1-Deoxy-D-xylulose 5-phosphate + CO2 (R05636, EC 2.2.1.7). Catalysed by 1-deoxy-D-xylulose-5-phosphate synthase: dxs (DEGR_20990).
Step 2: 1-Deoxy-D-xylulose 5-phosphate => 2-C-Methyl-D-erythritol 4-phosphate. 2-C-Methyl-D-erythritol 4-phosphate + NADP+ <=> 1-Deoxy-D-xylulose 5-phosphate + NADPH + H+ (R05688, EC 1.1.1.267). Catalysed by 1-deoxy-D-xylulose-5-phosphate reductoisomerase: dxr (DEGR_18270).
Step 3: 2-C-Methyl-D-erythritol 4-phosphate => 4-(Cytidine 5'-diphospho)-2-C-methyl-D-erythritol. 2-C-Methyl-D-erythritol 4-phosphate + CTP <=> 4-(Cytidine 5'-diphospho)-2-C-methyl-D-erythritol + Diphosphate (R05633, EC 2.7.7.60). Catalysed by 2-C-methyl-D-erythritol 4-phosphate cytidylyltransferase: ispD (DEGR_31190).
Step 4: 4-(Cytidine 5'-diphospho)-2-C-methyl-D-erythritol => 2-Phospho-4-(cytidine 5'-diphospho)-2-C-methyl-D-erythritol. 4-(Cytidine 5'-diphospho)-2-C-methyl-D-erythritol + ATP <=> 2-Phospho-4-(cytidine 5'-diphospho)-2-C-methyl-D-erythritol + ADP (R05634, EC 2.7.1.148). Catalysed by 4-diphosphocytidyl-2-C-methyl-D-erythritol kinase: ispE (DEGR_31200).
Step 5: 2-Phospho-4-(cytidine 5'-diphospho)-2-C-methyl-D-erythritol => 2-C-Methyl-D-erythritol 2,4-cyclodiphosphate. 2-Phospho-4-(cytidine 5'-diphospho)-2-C-methyl-D-erythritol <=> 2-C-Methyl-D-erythritol 2,4-cyclodiphosphate + CMP (R05637, EC 4.6.1.12). Catalysed by 2-C-methyl-D-erythritol 2,4-cyclodiphosphate synthase: ispF (DEGR_05650).
Step 6: 2-C-Methyl-D-erythritol 2,4-cyclodiphosphate => 1-Hydroxy-2-methyl-2-butenyl 4-diphosphate. 2-C-Methyl-D-erythritol 2,4-cyclodiphosphate + 2 Reduced ferredoxin <=> 1-Hydroxy-2-methyl-2-butenyl 4-diphosphate + H2O + 2 Oxidized ferredoxin (R08689, EC 1.17.7.1). Catalysed by (E)-4-hydroxy-3-methylbut-2-enyl-diphosphate synthase: ispG (DEGR_14750). Alternatively: 1-Hydroxy-2-methyl-2-butenyl 4-diphosphate + H2O + Oxidized flavodoxin <=> 2-C-Methyl-D-erythritol 2,4-cyclodiphosphate + Reduced flavodoxin (R10859, EC 1.17.7.3). Catalysed by (E)-4-hydroxy-3-methylbut-2-enyl-diphosphate synthase: ispG.
Step 7: 1-Hydroxy-2-methyl-2-butenyl 4-diphosphate => Isopentenyl diphosphate. 1-Hydroxy-2-methyl-2-butenyl 4-diphosphate + 2 Reduced ferredoxin + 2 H+ <=> Isopentenyl diphosphate + 2 Oxidized ferredoxin + H2O (R05884, EC 1.17.7.4). Catalysed by 4-hydroxy-3-methylbut-2-en-1-yl diphosphate reductase: ispH (DEGR_13370).
Step 8: Isopentenyl diphosphate <=> Dimethylallyl diphosphate (R01123, EC 5.3.3.2). Catalysed by isopentenyl-diphosphate Delta-isomerase: fni (DEGR_21200).

[C10-C20 isoprenoid biosynthesis, bacteria (module M00364, complete in this genome)]
Step 1: Dimethylallyl diphosphate + Isopentenyl diphosphate => Geranyl diphosphate. Dimethylallyl diphosphate + Isopentenyl diphosphate <=> Diphosphate + Geranyl diphosphate (R01658, EC 2.5.1.1). Catalysed by geranylgeranyl diphosphate synthase, type II: DEGR_19130.
Step 2: Geranyl diphosphate + Isopentenyl diphosphate => trans,trans-Farnesyl diphosphate. Geranyl diphosphate + Isopentenyl diphosphate <=> Diphosphate + trans,trans-Farnesyl diphosphate (R02003, EC 2.5.1.10). Catalysed by geranylgeranyl diphosphate synthase, type II: DEGR_19130.
Step 3: trans,trans-Farnesyl diphosphate + Isopentenyl diphosphate => Geranylgeranyl diphosphate. trans,trans-Farnesyl diphosphate + Isopentenyl diphosphate <=> Diphosphate + Geranylgeranyl diphosphate (R02061, EC 2.5.1.29). Catalysed by geranylgeranyl diphosphate synthase, type II: DEGR_19130.

[Further reactions]
  Acetyl-CoA <=> Acetoacetyl-CoA. 2 Acetyl-CoA <=> CoA + Acetoacetyl-CoA (R00238, EC 2.3.1.16, 2.3.1.9). Catalysed by acetyl-CoA C-acetyltransferase: DEGR_08290, DEGR_17860; acetyl-CoA acyltransferase: DEGR_12110.
  trans-Anhydromevalonate 5-phosphate => Isopentenyl phosphate. trans-Anhydromevalonate 5-phosphate <=> Isopentenyl phosphate + CO2 (R12895, EC 4.1.1.126). Catalysed by flavin prenyltransferase: ubiX (DEGR_31180).
  Geranyl diphosphate + Isopentenyl diphosphate => 2-cis,6-trans-Farnesyl diphosphate. Geranyl diphosphate + Isopentenyl diphosphate <=> 2-cis,6-trans-Farnesyl diphosphate + Diphosphate (R08528, EC 2.5.1.68). Catalysed by short-chain Z-isoprenyl diphosphate synthase: uppS (DEGR_03740).
  1-Hydroxy-2-methyl-2-butenyl 4-diphosphate => Dimethylallyl diphosphate. Dimethylallyl diphosphate + 2 Oxidized ferredoxin + H2O <=> 1-Hydroxy-2-methyl-2-butenyl 4-diphosphate + 2 Reduced ferredoxin + 2 H+ (R08210, EC 1.17.7.4). Catalysed by 4-hydroxy-3-methylbut-2-en-1-yl diphosphate reductase: ispH.
  trans,trans-Farnesyl diphosphate => all-trans-Octaprenyl diphosphate. trans,trans-Farnesyl diphosphate + 5 Isopentenyl diphosphate <=> all-trans-Octaprenyl diphosphate + 5 Diphosphate (R09248, EC 2.5.1.90). Catalysed by octaprenyl-diphosphate synthase: DEGR_03670.

[Modules complete in this genome]
  C10-C20 isoprenoid biosynthesis, bacteria (M00364)
  C5 isoprenoid biosynthesis, non-mevalonate pathway (M00096)
